Organism: Rattus norvegicus (translated from human by orthology)
Modification: phosphorylation

Substrates and sites (the sources may list a subunit or partner of the modifying enzyme):
1. Cftr: Ser808 [KEA; PMID 1377674, 92316961]
2. Egfr: Thr694 [PhosphoSite]
3. Erbb2: Thr688 [PhosphoSite]
4. Foxo1: Ser313 [REACH, RLIMS-P, SIGNOR; PMID 22393355]
5. Gria1: Ser863 [REACH, RLIMS-P, SIGNOR, Sparser; PMID 18031684, 18728399, 22426393, 23103773, 23545413, 29084181, 30052626, 30280668, 32024149]
6. Hspb1: Ser86 [SIGNOR; PMID 19593530]; Thr147 [SIGNOR; PMID 19593530]
7. Met: Ser986 [PhosphoSite]
8. Nos3: Thr494 [PhosphoSite, phosphoELM]; Ser632 [HPRD, PhosphoSite, phosphoELM]; Ser1176 [HPRD, PhosphoSite, phosphoELM]
9. Plcb3: Ser26 [PhosphoSite, SIGNOR; PMID 11278298]; Ser1105 [HPRD, KEA, PhosphoSite, SIGNOR, phosphoELM; PMID 11278298, 19651622, 10893237, 15302935, 9660757]
10. [this protein]: Ser92 [KEA; PMID 12764134]; Thr109 [KEA; PMID 12764134]; Ser110 [KEA, PhosphoSite; PMID 12764134]; Ser114 [KEA, PhosphoSite; PMID 12764134]; Ser117 [KEA; PMID 12764134]; Ser126 [KEA; PMID 12764134]; Ser445 [KEA, PhosphoSite; PMID 12764134]
11. Pts: Ser18 [SIGNOR; PMID 10531334]
12. Star: Ser55 [PhosphoSite]; Ser56 [PhosphoSite]; Ser99 [PhosphoSite]
13. Vasp: Ser154 [KEA; PMID 10851246, 10922374, 12576312, 14679200, 7925440, 8182057, 94237860, 9685341]; Ser236 [KEA; PMID 10851246, 10922374, 12576312, 14679200, 8182057, 94237860]; Thr274 [KEA; PMID 8182057, 94237860]

Enzyme: Prkg2
Protein name: cGMP-dependent protein kinase 2